Tarbp1
Organism: Mus musculus (translated from human by orthology)
Identifier: E9Q368
Protein name: tRNA (guanosine(18)-2'-O)-methyltransferase TARBP1

Regulation collected from pathway and interaction resources:
Foxp3 (Forkhead box protein P3) regulates transcription of Tarbp1 [HTRIdb; PMID 20554955]